Glycolysis in Humitalea rosea

Class: Carbohydrate degradation. Proteins placed by automatic annotation (unreviewed entries).

Sub-pathway: D-glyceraldehyde 3-phosphate and glycerone phosphate from D-glucose
Step 2 of 4: glucose-6-phosphate isomerase (EC 5.3.1.9). Genes: pgi (C8P66_10243, A0A2W7KPV9)
  alpha-D-glucose 6-phosphate = beta-D-fructose 6-phosphate [RHEA:11816]

Sub-pathway: D-glyceraldehyde 3-phosphate from glycerone phosphate
Step 1 of 1: triose-phosphate isomerase (EC 5.3.1.1). Genes: tpiA (C8P66_12546, A0A2W7I1A0)
  D-glyceraldehyde 3-phosphate = dihydroxyacetone phosphate [RHEA:18585]

Sub-pathway: pyruvate from D-glyceraldehyde 3-phosphate
Step 2 of 5: phosphoglycerate kinase (EC 2.7.2.3). Genes: pgk (C8P66_111110, A0A2W7J3V4)
  (2R)-3-phosphoglycerate + ATP = (2R)-3-phospho-glyceroyl phosphate + ADP [RHEA:14801]
Step 3 of 5: phosphoglycerate mutase (2,3-diphosphoglycerate-dependent) (EC 5.4.2.11); phosphoglycerate mutase (2,3-diphosphoglycerate-independent) (EC 5.4.2.12). Genes: gpmI (C8P66_12924, A0A2W7HY02)
  (2R)-2-phosphoglycerate = (2R)-3-phosphoglycerate [RHEA:15901]
Step 4 of 5: phosphopyruvate hydratase (EC 4.2.1.11). Genes: eno (C8P66_11120, A0A2W7IGA1)
  (2R)-2-phosphoglycerate = phosphoenolpyruvate + H2O [RHEA:10164]
Step 5 of 5: pyruvate kinase (EC 2.7.1.40). Genes: C8P66_111103 (A0A2W7IFK2)
  pyruvate + ATP = phosphoenolpyruvate + ADP + H(+) [RHEA:18157]
